# Glycerolipid metabolism - Oryx dammah (scimitar-horned oryx)
KEGG pathway oda00561
Organism: Oryx dammah (scimitar-horned oryx) (Eukaryotes > Animals > Mammals > Artiodactyla)
The steps and any description are KEGG's general ones. This genome's genes are matched to them by orthology.
Class: Metabolism > Lipid metabolism

[Triacylglycerol biosynthesis (module M00089, complete in this genome)]
1. sn-Glycerol 3-phosphate => 1-Acyl-sn-glycerol 3-phosphate. sn-Glycerol 3-phosphate + Acyl-CoA <=> 1-Acyl-sn-glycerol 3-phosphate + CoA (R00851, EC 2.3.1.15). Catalysed by glycerol-3-phosphate O-acyltransferase 1/2: GPAM (120873934), GPAT2 (120883533); glycerol-3-phosphate O-acyltransferase 3/4: GPAT3 (120861526), GPAT4 (120865845).
2. 1-Acyl-sn-glycerol 3-phosphate => Phosphatidate. Phosphatidate + CoA <=> 1-Acyl-sn-glycerol 3-phosphate + Acyl-CoA (R02241, EC 2.3.1.51). Catalysed by lysophosphatidate acyltransferase: AGPAT2 (120852156), AGPAT1 (120870589); lysocardiolipin and lysophospholipid acyltransferase: LCLAT1 (120851399); lysophospholipid acyltransferase 1/2: MBOAT2 (120852289), MBOAT1 (120870279); lysophosphatidic acid acyltransferase / lysophosphatidylinositol acyltransferase: AGPAT4 (120862826), AGPAT3 (120883019); lysophosphatidiate acyltransferase: AGPAT5 (120865823).
3. Phosphatidate => 1,2-Diacyl-sn-glycerol. Phosphatidate + H2O <=> 1,2-Diacyl-sn-glycerol + Orthophosphate (R02239, EC 3.1.3.4). Catalysed by phospholipid phosphatase: PLPP3 (120856089), PLPP2 (120863745), PLPP1 (120879519); phosphatidate phosphatase LPIN: LPIN1 (120851772), LPIN3 (120869563), LPIN2 (120881102); diacylglycerol diphosphate phosphatase / phosphatidate phosphatase: PLPP5 (120865664), PLPP4 (120873645).
4. 1,2-Diacyl-sn-glycerol => Triacylglycerol. Triacylglycerol + CoA <=> 1,2-Diacyl-sn-glycerol + Acyl-CoA (R02251, EC 2.3.1.20). Catalysed by diacylglycerol O-acyltransferase 1: DGAT1 (120878731); diacylglycerol O-acyltransferase 2: DGAT2 (120876775); 2-acylglycerol O-acyltransferase 3: 120878962.

[Acylglycerol degradation (module M00098, complete in this genome)]
1. Triacylglycerol => 1,2-Diacyl-sn-glycerol. Triacylglycerol + H2O <=> 1,2-Diacyl-sn-glycerol + Fatty acid (R02250, EC 3.1.1.3). Catalysed by bile salt-stimulated lipase: CEL (120852129); patatin-like phospholipase domain-containing protein 3: PNPLA3 (120858136); pancreatic triacylglycerol lipase: PNLIP (120873966); pancreatic lipase-related protein 1: PNLIPRP1 (120873967); pancreatic lipase-related protein 2: 120873958; pancreatic lipase-related protein 3: PNLIPRP3 (120873642); patatin-like phospholipase domain-containing protein 2: PNPLA2 (120874195); hepatic triacylglycerol lipase: LIPC (120853647); endothelial lipase: LIPG (120880994).
2. 1,2-Diacyl-sn-glycerol => 1-Acylglycerol. 1,2-Diacyl-sn-glycerol + H2O <=> 1-Acylglycerol + Fatty acid (R02687, EC 3.1.1.3). Catalysed by bile salt-stimulated lipase: CEL; patatin-like phospholipase domain-containing protein 3: PNPLA3; pancreatic triacylglycerol lipase: PNLIP; pancreatic lipase-related protein 1: PNLIPRP1; pancreatic lipase-related protein 2: 120873958; pancreatic lipase-related protein 3: PNLIPRP3; patatin-like phospholipase domain-containing protein 2: PNPLA2; hepatic triacylglycerol lipase: LIPC; endothelial lipase: LIPG.
3. 1-Acylglycerol => Glycerol. 1-Acylglycerol + H2O <=> Glycerol + Fatty acid (R01351, EC 3.1.1.23). Catalysed by acylglycerol lipase: MGLL (120868050); abhydrolase domain-containing protein 16A: ABHD16A (120870550).

[Further reactions]
Glycerol => sn-Glycerol 3-phosphate. ATP + Glycerol <=> ADP + sn-Glycerol 3-phosphate (R00847, EC 2.7.1.30). Catalysed by glycerol kinase: 120854470, GK2 (120861490), GK (120882367).
1-Acylglycerol => 1-Acyl-sn-glycerol 3-phosphate. ATP + 1-Acylglycerol <=> ADP + 1-Acyl-sn-glycerol 3-phosphate (R02757, EC 2.7.1.94). Catalysed by acylglycerol kinase: AGK (120877661).
1-Acylglycerol => 1,2-Diacyl-sn-glycerol. Acyl-CoA + 1-Acylglycerol <=> CoA + 1,2-Diacyl-sn-glycerol (R03755, EC 2.3.1.22). Catalysed by 2-acylglycerol O-acyltransferase 3: 120878962; 2-acylglycerol O-acyltransferase 1: MOGAT1 (120854469); DGAT1/2-independent enzyme synthesizing storage lipids: TMEM68 (120878584).
1,2-Diacyl-sn-glycerol => Phosphatidate. ATP + 1,2-Diacyl-sn-glycerol <=> ADP + Phosphatidate (R02240, EC 2.7.1.107). Catalysed by diacylglycerol kinase (ATP): DGKD (120856467), DGKA (120857420), DGKQ (120861852), DGKE (120866498), DGKG (120872350), DGKZ (120876930), DGKI (120877625), DGKB (120878027), DGKK (120881640), DGKH (120883181).
Digalactosyl-diacylglycerol => 1,2-Diacyl-3-beta-D-galactosyl-sn-glycerol. Digalactosyl-diacylglycerol + H2O <=> 1,2-Diacyl-3-beta-D-galactosyl-sn-glycerol + D-Galactose (R04470, EC 3.2.1.22). Catalysed by alpha-galactosidase: GLA (120881310).
Triacylglycerol => Fatty acid + 1,2-Diacyl-sn-glycerol. Glycerol + Fatty acid <=> Triacylglycerol (R01350, EC 3.1.1.34). Catalysed by lipoprotein lipase: LPL (120862953).
1-Acylglycerol => 1,2-Diacyl-sn-glycerol. 2,3-Dehydroacyl-CoA + 1-Acylglycerol <=> CoA + 1,2-Diacyl-sn-glycerol (R03756, EC 2.3.1.22). Catalysed by 2-acylglycerol O-acyltransferase 3: 120878962; 2-acylglycerol O-acyltransferase 1: MOGAT1; DGAT1/2-independent enzyme synthesizing storage lipids: TMEM68.
Glycerone => Glycerone phosphate. ATP + Glycerone <=> ADP + Glycerone phosphate (R01011, EC 2.7.1.29). Catalysed by triose/dihydroxyacetone kinase / FAD-AMP lyase (cyclizing): TKFC (120874529).
Glycerol <=> D-Glyceraldehyde. Glycerol + NAD+ <=> D-Glyceraldehyde + NADH + H+ (R01036, EC 1.1.1.21). Catalysed by aldehyde reductase: 120878221.
D-Glyceraldehyde <=> D-Glycerate. D-Glyceraldehyde + NAD+ + H2O <=> D-Glycerate + NADH + H+ (R01752, EC 1.2.1.3). Catalysed by aldehyde dehydrogenase (NAD+): ALDH1B1 (120852893), ALDH3A2 (120867411), ALDH2 (120871143), ALDH16A1 (120872136); aldehyde dehydrogenase family 9 member A1: ALDH9A1 (120855495); aldehyde dehydrogenase family 7 member A1: ALDH7A1 (120864703).
D-Glycerate => 2-Phospho-D-glycerate. D-Glycerate + ATP <=> 2-Phospho-D-glycerate + ADP (R08572, EC 2.7.1.165). Catalysed by glycerate 2-kinase: GLYCTK (120868354).
Glycerol <=> D-Glyceraldehyde. Glycerol + NADP+ <=> D-Glyceraldehyde + NADPH + H+ (R01041, EC 1.1.1.2, 1.1.1.21). Catalysed by alcohol dehydrogenase (NADP+): AKR1A1 (120856235); aldehyde reductase: 120878221.

[Modules complete in this genome]
Acylglycerol degradation (M00098)
Triacylglycerol biosynthesis (M00089)
